Organism: Mimulus guttatus
Source: PlantRegMap
Method: promoter motif matches that lie in conserved elements or pass the FunTFBS conservation filter

Targets with a functional binding site (FunTFBS) (1):
Migut.D01985

Targets with a motif in a conserved element (35):
Migut.N03201, Migut.L00093, Migut.L00246, Migut.N01946, Migut.N01660, Migut.G00476, Migut.B00158, Migut.D00231, Migut.D00127, Migut.G00410, Migut.H01315, Migut.D00711, Migut.D01475, Migut.C01147, Migut.O00280, Migut.C01345, Migut.D00339, Migut.H01574, Migut.A00045, Migut.L01941, Migut.N00545, Migut.L01618, Migut.D00522, Migut.J00341, Migut.L00683,
Migut.A00358, Migut.N02741, Migut.K00796, Migut.E00805, Migut.D00185, Migut.F00099, Migut.F00967, Migut.H01395, Migut.J00072, Migut.M01329

Regulon: Migut.N02421 targets
